A KEGG organism pathway
Organism: Monopterus albus (swamp eel) (Eukaryotes > Animals > Fishes > other Teleostei)
Projected from a reference pathway through KEGG orthologs, so not all of it need apply to this organism.

Reaction sequence 1
Step 1: UDP-glucose <=> UDP-glucuronate. UDP-glucose + H2O + 2 NAD+ <=> UDP-glucuronate + 2 NADH + 2 H+ (R00286, EC 1.1.1.22). Catalysed by UDPglucose 6-dehydrogenase: ugdh (109961332).
Step 2: UDP-glucuronate <=> beta-D-Glucuronoside. UDP-glucuronate + ROH <=> UDP + beta-D-Glucuronoside (R01383, EC 2.4.1.17). Catalysed by glucuronosyltransferase: 109953144, 109953145, 109957118, 109957119, 109971896, 109971897, 109971912, 109973125, 109974057.
Step 3: beta-D-Glucuronoside => D-Glucuronate. H2O + beta-D-Glucuronoside <=> D-Glucuronate + Alcohol (R01478, EC 3.2.1.31). Catalysed by beta-glucuronidase: gusb (109960474); klotho: kl (109971878).
Step 4: D-Glucuronate <=> L-Gulonate. L-Gulonate + NADP+ <=> D-Glucuronate + NADPH + H+ (R01481, EC 1.1.1.2). Catalysed by alcohol dehydrogenase (NADP+): akr1a1b (109965784).
Step 5: L-Gulonate <=> 3-Dehydro-L-gulonate. L-Gulonate + NAD+ <=> 3-Dehydro-L-gulonate + NADH + H+ (R02640, EC 1.1.1.45). Catalysed by L-gulonate 3-dehydrogenase: cryl1 (109970945).
Step 6: 3-Dehydro-L-gulonate <=> L-Xylulose. 3-Dehydro-L-gulonate <=> L-Xylulose + CO2 (R01905, EC 4.1.1.34). Catalysed by dehydro-L-gulonate decarboxylase: bkgd (109960459).
Step 7: L-Xylulose <=> Xylitol. Xylitol + NADP+ <=> L-Xylulose + NADPH + H+ (R01904, EC 1.1.1.10). Catalysed by L-xylulose reductase: dcxr (109966667).
Step 8: Xylitol <=> D-Xylulose. Xylitol + NAD+ <=> D-Xylulose + NADH + H+ (R01896, EC 1.1.1.14). Catalysed by L-iditol 2-dehydrogenase: sord (109963324).
Step 9: D-Xylulose <=> D-Xylulose 5-phosphate. ATP + D-Xylulose <=> ADP + D-Xylulose 5-phosphate (R01639, EC 2.7.1.17). Catalysed by xylulokinase: xylb (109974974).

Further reactions
D-Glucose 1-phosphate => UDP-glucose. UTP + D-Glucose 1-phosphate <=> Diphosphate + UDP-glucose (R00289, EC 2.7.7.9). Catalysed by UTP--glucose-1-phosphate uridylyltransferase: 109952289, ugp2b (109961151).
D-Glucuronate <=> D-Glucuronate 1-phosphate. ATP + D-Glucuronate <=> ADP + D-Glucuronate 1-phosphate (R01476, EC 2.7.1.43). Catalysed by glucuronokinase: gkup (109972069).
Xylitol <=> D-Xylose. Xylitol + NADP+ <=> D-Xylose + NADPH + H+ (R01431, EC 1.1.1.21). Catalysed by aldehyde reductase: akr1b1.2 (109968263).
D-Xylose => D-Xylonolactone. D-Xylose + NADP+ <=> D-Xylonolactone + NADPH + H+ (R01430, EC 1.1.1.179). Catalysed by dihydrodiol dehydrogenase / D-xylose 1-dehydrogenase (NADP): dhdh.2 (109955837).
D-Xylose <=> D-Xylulose (R01432, EC 5.3.1.5). Catalysed by xylose isomerase: 109966630.
D-Ribulose 5-phosphate <=> D-Xylulose 5-phosphate (R01529, EC 5.1.3.1). Catalysed by ribulose-phosphate 3-epimerase: rpe (109951363).
D-Ribulose <=> D-Ribulose 5-phosphate. ATP + D-Ribulose <=> ADP + D-Ribulose 5-phosphate (R01526, EC 2.7.1.47). Catalysed by D-ribulokinase: fggy (109970674).
L-Arabitol <=> L-Arabinose. L-Arabitol + NAD+ <=> L-Arabinose + NADH + H+ (R01758, EC 1.1.1.21). Catalysed by aldehyde reductase: akr1b1.2.
L-Arabitol <=> L-Arabinose. L-Arabitol + NADP+ <=> L-Arabinose + NADPH + H+ (R01759, EC 1.1.1.21). Catalysed by aldehyde reductase: akr1b1.2.
D-Ribitol 5-phosphate <=> CDP-ribitol. CTP + D-Ribitol 5-phosphate <=> Diphosphate + CDP-ribitol (R02921, EC 2.7.7.40). Catalysed by D-ribitol-5-phosphate cytidylyltransferase: crppa (109968970).

This pathway is Pentose and glucuronate interconversions - Monopterus albus (swamp eel).
KEGG pathway malb00040
Class: Metabolism > Carbohydrate metabolism

Modules complete in this genome
Glucuronate pathway (uronate pathway) (M00014)
